Pathway: Renin-angiotensin system - Equus asinus (ass)
KEGG pathway eai04614
Organism: Equus asinus (ass) (Eukaryotes > Animals > Mammals > Perissodactyla)
The steps and any description are KEGG's general ones. This genome's genes are matched to them by orthology.
Class: Organismal Systems > Endocrine system

The renin-angiotensin system (RAS) is a peptidergic system with endocrine characteristics regarding to the regulation of the blood pressure and hydro-electrolytic balance. In the classical RAS, the enzyme renin cleaves its substrate angiotensinogen (Agt) forming the decapeptide angiotensin I that is in turn cleaved by angiotensin-converting enzyme (ACE) to produce the angiotensin II (Ang II), a key player of this system. Ang II activates its AT1 receptor (AT1R), the principal receptor that mediates the majority of the known actions of Ang II in the kidney, including vasoconstriction, renal sodium (Na+) reabsorption, and aldosterone secretion, increasing blood pressure and contributing to the development of hypertension. In addition to (ACE)/Ang II/AT1R and AT2R axis, other signaling pathways in the RAS, such as ACE2/angiotensin-(1-7)/Mas and Ang IV/IRAP, and other active peptide of the RAS, with physiological relevance as Ang III, Ang A and alamandine, are now widely recognized.

## Interactions and regulation (reference wiring, genes placed by orthology)
Key: -> activation, -| inhibition, => induced expression, =| repressed expression, --- binding, -+- dissociation, ..> indirect effect, -/- lost interaction, ... state change.
Angiotensin (1-7) -> MAS1
Alamandine -> MRGPRD/106844250 [MRGPRD]
REN -> ATP6AP2
Angiotensin II -> AGTR2; AGTR1
Angiotensin A -> AGTR2; AGTR1
Angiotensin IV -> LNPEP
Angiotensin III -> AGTR2; AGTR1

## Genes
LNPEP (106847763): leucyl-cystinyl aminopeptidase isoform X1 [K01257; EC 3.4.11.3]
ACE (106835520): angiotensin-converting enzyme isoform X5 [K01283; EC 3.4.15.1]
106835568: LOW QUALITY PROTEIN: angiotensin-converting enzyme-like protein Ace3 [K01283; EC 3.4.15.1]
PRCP (106830586): lysosomal Pro-X carboxypeptidase [K01285; EC 3.4.16.2]
106848617: cathepsin G-like [K01319; EC 3.4.21.20]
PREP (106843644): prolyl endopeptidase isoform X1 [K01322; EC 3.4.21.26]
106845317: LOW QUALITY PROTEIN: kallikrein-1-like [K01325; EC 3.4.21.35]
106845494: kallikrein-1 isoform X1 [K01325; EC 3.4.21.35]
123275590: kallikrein-1E2 [K01325; EC 3.4.21.35]
123281043: kallikrein-1-like isoform X1 [K01325; EC 3.4.21.35]
REN (106822997): renin isoform X1 [K01380; EC 3.4.23.15]
MME (106836570): neprilysin isoform X1 [K01389; EC 3.4.24.11]
THOP1 (106834154): thimet oligopeptidase [K01392; EC 3.4.24.15]
NLN (106840705): neurolysin, mitochondrial isoform X1 [K01393; EC 3.4.24.16]
AGTR1 (106829436): type-1 angiotensin II receptor [K04166]
AGTR2 (106824864): type-2 angiotensin II receptor [K04167]
MAS1 (106842015): proto-oncogene Mas [K04303]
MRGPRD (106844249): LOW QUALITY PROTEIN: mas-related G-protein coupled receptor member D [K08392]
106844250: mas-related G-protein coupled receptor member D-like [K08392]
CPA3 (106829464): LOW QUALITY PROTEIN: mast cell carboxypeptidase A [K08780; EC 3.4.17.1]
ACE2 (106841569): angiotensin-converting enzyme 2 isoform X1 [K09708; EC 3.4.17.23]
AGT (106844922): angiotensinogen [K09821]
106831985: LOW QUALITY PROTEIN: aminopeptidase N [K11140; EC 3.4.11.2]
123281652: LOW QUALITY PROTEIN: aminopeptidase N-like [K11140; EC 3.4.11.2]
ENPEP (106829790): glutamyl aminopeptidase [K11141; EC 3.4.11.7]
CTSA (106843038): lysosomal protective protein isoform X2 [K13289; EC 3.4.16.5]
ATP6AP2 (106822616): renin receptor [K19514]
